Organism: Petunia axillaris
Source: MapMan bin assignment (PLAZA 5.0)

Genes assigned to this bin (1):
- Peaxi162Scf00374g00029

MapMan bin: Photosynthesis > photophosphorylation > photosystem II > photosynthetic acclimation > regulatory acetylation > lysine acetyltransferase (NSI)
Identifier: 1.1.1.5.2.1
Parent bin: Photosynthesis > photophosphorylation > photosystem II > photosynthetic acclimation > regulatory acetylation
